Organism: Chenopodium quinoa
Source: MapMan bin assignment (PLAZA 5.0)

Demethylase (2):
- LOC110738862 (RNA demethylase ALKBH5-like)
- LOC110728242 (uncharacterized LOC110728242)

Demethylase (2):
LOC110694950 LOC110713464

MapMan bin: RNA processing > RNA modification > mRNA methylation > N6-methyladenosine demethylation
Identifier: 16.5.8.3
Parent bin: RNA processing > RNA modification > mRNA methylation
Child terms with annotated genes: RNA processing > RNA modification > mRNA methylation > N6-methyladenosine demethylation > demethylase (ALKBH9) (2); RNA processing > RNA modification > mRNA methylation > N6-methyladenosine demethylation > demethylase (ALKBH10) (2)
